(R)-pantothenate biosynthesis in Fusarium subglutinans

Class: Cofactor biosynthesis. Proteins placed by automatic annotation (unreviewed entries).

Sub-pathway: (R)-pantoate from 3-methyl-2-oxobutanoate
Step 1 of 2: 3-methyl-2-oxobutanoate hydroxymethyltransferase (EC 2.1.2.11). Genes: FSUBG_2625 (A0A8H5Q8F7)
  (6R)-5,10-methylene-5,6,7,8-tetrahydrofolate + 3-methyl-2-oxobutanoate + H2O = 2-dehydropantoate + (6S)-5,6,7,8-tetrahydrofolate [RHEA:11824]

Sub-pathway: (R)-pantothenate from (R)-pantoate and beta-alanine
Step 1 of 1: pantoate--beta-alanine ligase (AMP-forming) (EC 6.3.2.1). Genes: FSUBG_834 (A0A8H5QD80)
  (R)-pantoate + beta-alanine + ATP = (R)-pantothenate + AMP + diphosphate + H(+) [RHEA:10912]
